Bacterial secretion system - Melioribacter roseus
KEGG pathway mro03070
Organism: Melioribacter roseus (Prokaryotes > Bacteria > Ignavibacteriota > Melioribacter)
Projected from a reference pathway through KEGG orthologs, so not all of it need apply to this organism.
Class: Environmental Information Processing > Membrane transport

Gram-negative bacteria secrete a wide range of proteins whose functions include biogenesis of organelles, such as pilli and flagella, nutrient acquisition, virulence, and efflux of drugs and other toxins. Six distinct secretion systems have been shown to mediate protein export through the inner and outer membranes of Gram-negative bacteria. These pathways are highly conserved throughout the Gram-negative bacterial species. In Gram-positive bacteria, secreted proteins are commonly translocated across the single membrane by the Sec pathway or the two-arginine (Tat) pathway.

## Genes
  MROS_0483: outer membrane efflux protein [K12340]
  MROS_1251: outer membrane efflux protein [K12340]
  MROS_1941: type I secretion outer membrane protein [K12340]
  MROS_2280: outer membrane efflux protein [K12340]
  MROS_1862: Preprotein translocase subunit SecD [K12257]
  MROS_1861: Preprotein translocase subunit SecF [K03074]
  MROS_0229: Preprotein translocase subunit SecE [K03073]
  MROS_0452: preprotein translocase subunit SecG [K03075]
  MROS_0196: preprotein translocase, SecY subunit [K03076]
  MROS_2718: preprotein translocase, YajC subunit [K03210]
  MROS_1141: Preprotein translocase subunit YidC [K03217]
  MROS_0432: preprotein translocase subunit SecA [K03070; EC 7.4.2.8]
  MROS_2517: signal recognition particle-docking protein FtsY [K03110]
  MROS_0270: signal recognition particle protein [K03106; EC 3.6.5.4]
  MROS_1072: hypothetical protein [K03116]
  MROS_1946: hypothetical protein [K03116]
  MROS_2711: hypothetical protein [K03116]
  MROS_0047: Sec-independent protein translocase protein TatC [K03118]
